A KEGG organism pathway
Organism: Grimontia kaedaensis (Prokaryotes > Bacteria > other Gammaproteobacteria > Grimontia)
Genes are placed on KEGG's reference pathway by orthology. The organism may not use every step.

[Reactions]
Urea => CO2. Urea + H2O <=> CO2 + 2 Ammonia (R00131, EC 3.5.1.5). Catalysed by urease subunit alpha: ureC (K6Q96_21070); urease subunit beta: K6Q96_21075; urease subunit gamma: ureA (K6Q96_21080).
Urea => Urea-1-carboxylate. ATP + Urea + HCO3- <=> ADP + Orthophosphate + Urea-1-carboxylate (R00774, EC 6.3.4.6). Catalysed by urea/guanidine carboxylase: uca (K6Q96_19815).
Urea-1-carboxylate => CO2. Urea-1-carboxylate + H2O <=> 2 CO2 + 2 Ammonia (R00005, EC 3.5.1.54). Catalysed by allophanate hydrolase: atzF (K6Q96_19820).
Urea => HCO3-. Urea + 2 H2O <=> HCO3- + 2 Ammonia (R13420, EC 3.5.1.5). Catalysed by urease subunit alpha: ureC; urease subunit beta: K6Q96_21075; urease subunit gamma: ureA.
ATP + Guanidine + HCO3- <=> ADP + Orthophosphate + Carboxyguanidine (R13626, EC 6.3.4.26). Catalysed by urea/guanidine carboxylase: uca.
Carboxyguanidine + H2O <=> Urea-1-carboxylate + Ammonia (R13628, EC 3.5.1.140). Catalysed by carboxyguanidine deiminase: K6Q96_19805; carboxyguanidine deiminase: K6Q96_19810.

Name of this pathway: Atrazine degradation - Grimontia kaedaensis
KEGG pathway gkd00791
Class: Metabolism > Xenobiotics biodegradation and metabolism
